Phosphonate and phosphinate metabolism in unclassified Lachnospiraceae (metagenomic species pangenome msp_1991)
Subsystem of Gut microbiome atlas model msp_1991, a genome-scale metabolic model of unclassified Lachnospiraceae (metagenomic species pangenome msp_1991). It holds 4 reactions.
The model file names no subsystems; reactions are grouped by the subsystem or pathway that their identifiers have in BiGG, VMH, KEGG or MetaCyc, so a group may be only a fragment of its pathway.

1. Phosphoenolpyruvate 2,3-phosphonomutase, EC 5.4.2.9
   Phosphoenolpyruvate → H+ + 3-Phosphonopyruvate  (cytosol)

2. 2-Phosphonoacetaldehyde phosphonohydrolase, EC 3.11.1.1
   H2O + Phosphonoacetaldehyde → Phosphate + Acetaldehyde  (cytosol)

3. CTP:choline-phosphate cytidylyltransferase, EC 2.7.7.15
   CTP + H+ + 2-Trimethylaminoethylphosphonate ⇌ PPi + CMP-2-trimethylaminoethylphosphonate  (cytosol)

4. acetyl-CoA:demethylphosphinothricin N-acetyltransferase, EC 2.3.1.-, 2.3.1.183
   Acetyl-CoA + Demethylphosphinothricin ⇌ CoA + N-Adpt  (cytosol)